A KEGG organism pathway
Organism: Nipponia nippon (crested ibis) (Eukaryotes > Animals > Birds > other Neoaves)
Derived from the reference map by orthology, which does not show that the pathway is active here.

## Genes
* RIGI (104011949): probable ATP-dependent RNA helicase DDX58 [K12646; EC 5.6.2.6]
* IFIH1 (104009962): LOW QUALITY PROTEIN: interferon-induced helicase [K12647; EC 5.6.2.6]

This pathway is RIG-I-like receptor signaling pathway - Nipponia nippon (crested ibis).
KEGG pathway nni04622
Class: Organismal Systems > Immune system
